Predicted complex CACTIN-CHCHD2-FAF1-GPATCH2L and others
Organism: Homo sapiens
Complex Portal accession: CPX-23954

Components:
1. ZNF593 (Zinc finger protein 593, UniProt O00488)
2. SCAF4 (SR-related and CTD-associated factor 4, UniProt O95104)
3. HOXA9 (Homeobox protein Hox-A9, UniProt P31269)
4. CACTIN (Splicing factor Cactin, UniProt Q8WUQ7)
5. SP140L (Nuclear body protein SP140-like protein, UniProt Q9H930)
6. GPATCH2L (G patch domain-containing protein 2-like, UniProt Q9NWQ4)
7. FAF1 (FAS-associated factor 1, UniProt Q9UNN5)
8. CHCHD2 (Coiled-coil-helix-coiled-coil-helix domain-containing protein 2, UniProt Q9Y6H1)

hu.MAP: huMAP3_05617.1
Evidence: machine learning method evidence used in automatic assertion (ECO:0008004)